# Solute transport > carrier-mediated transport > MOP superfamily > MATE family > metabolite transporter (EDS5)

Organism: Eragrostis curvula
Source: MapMan bin assignment (PLAZA 5.0)

Genes assigned to this bin (1):
- EJB05_25436

Identifier: 24.2.4.1.2
Parent bin: Solute transport > carrier-mediated transport > MOP superfamily > MATE family
